Glutathione biosynthesis in Octadecabacter antarcticus 307

Class: Sulfur metabolism. Proteins placed by automatic annotation (unreviewed entries).

Sub-pathway: glutathione from L-cysteine and L-glutamate
Step 2 of 2: glutathione synthase (EC 6.3.2.3). Genes: gshB (OAN307_c38990, M9RHM2)
  gamma-L-glutamyl-L-cysteine + glycine + ATP = glutathione + ADP + phosphate + H(+) [RHEA:13557]
